Organism: Bdellovibrio bacteriovorus. Proteins placed by automatic annotation (unreviewed entries).

Sub-pathway: L-valine from pyruvate
Step 4 of 4: branched-chain-amino-acid transaminase (EC 2.6.1.42). Genes: AZI86_09280 (A0A150WRQ2)
  L-leucine + 2-oxoglutarate = 4-methyl-2-oxopentanoate + L-glutamate [RHEA:18321]
  L-valine + 2-oxoglutarate = 3-methyl-2-oxobutanoate + L-glutamate [RHEA:24813]
  L-isoleucine + 2-oxoglutarate = (S)-3-methyl-2-oxopentanoate + L-glutamate [RHEA:24801]

Pathway: L-valine biosynthesis (amino-acid biosynthesis) in Bdellovibrio bacteriovorus.
